Organism: Lophiotrema nucula. Proteins placed by automatic annotation (unreviewed entries).

Other members. Genes: BDV96DRAFT_644426 (A0A6A5ZCQ8)

Pathway: L-alanine degradation via transaminase pathway (amino-acid degradation) in Lophiotrema nucula.
